Organism: Boechera stricta
Source: BstrictaCyc enzyme list, placed on PMN pathways by enzyme name (computationally predicted pathway/genome database)

Reactions in order:
1. gibberellin A12 + a reduced [NADPH-hemoprotein reductase] + dioxygen => gibberellin A53 + an oxidized [NADPH-hemoprotein reductase] + H2O (EC 1.14.14)
   enzyme: gibberellin C13 oxidase, encoded by Bostr.5763s0027
2. gibberellin A53 + 2-oxoglutarate + dioxygen => gibberellin44 (open lactone form) + CO2 + succinate (EC 1.14.11)
   enzyme: (gibberellin-53), 2-oxoglutarate:oxygen oxidoreductase, encoded by Bostr.19424s0760, Bostr.7867s0131, Bostr.7867s0351, Bostr.12302s0066, Bostr.15774s0327, Bostr.26833s0020, Bostr.13129s0248, Bostr.21419s0001
3. gibberellin44 (open lactone form) + 2-oxoglutarate + dioxygen => H2O + gibberellin A19 + succinate + CO2 (EC 1.14.11.12)
   enzyme: (gibberellin-44), 2-oxoglutarate:oxygen oxidoreductase, encoded by Bostr.19424s0760, Bostr.7867s0131, Bostr.7867s0351, Bostr.12302s0066, Bostr.15774s0327, Bostr.26833s0020, Bostr.13129s0248, Bostr.21419s0001
4. gibberellin A19 + 2-oxoglutarate + dioxygen => H+ + gibberellin A20 + 2 CO2 + succinate (EC 1.14.11)
   enzyme: (gibberellin-19), 2-oxoglutarate:oxygen oxidoreductase, encoded by Bostr.19424s0760, Bostr.7867s0131, Bostr.7867s0351, Bostr.12302s0066, Bostr.15774s0327, Bostr.26833s0020, Bostr.13129s0248, Bostr.21419s0001
5. gibberellin A20 + 2-oxoglutarate + dioxygen => gibberellin A1 + succinate + CO2 (EC 1.14.11.15)
   no enzyme is linked to this step in the database
6. gibberellin A19 + 2-oxoglutarate + dioxygen => H+ + gibberellin A17 + succinate + CO2 (EC 1.14.11)
   no enzyme is linked to this step in the database
   follows step 3
7. H+ + gibberellin44 (open lactone form) + 2-oxoglutarate + dioxygen => gibberellin A38 + succinate + CO2 + H2O (EC 1.14.11)
   no enzyme is linked to this step in the database
   follows step 2

Genes (9): Bostr.5763s0027, Bostr.19424s0760, Bostr.7867s0131, Bostr.7867s0351, Bostr.12302s0066, Bostr.15774s0327, Bostr.26833s0020, Bostr.13129s0248, Bostr.21419s0001

The pathway described above is: gibberellin biosynthesis III (early C-13 hydroxylation)

Identifier: PWY-5035
Pathway class: Gibberellin biosynthesis
Linked pathways: gibberellin A12 -> GA12 biosynthesis
Evidence in the reference record: experimental

Summary (from the reference record of this pathway):
General Information: At the time of this review, 136 fully characterized gibberellins (starting with GA1 [PMID 5638147]) have been identified in more than a hundred vascular plant species, seven bacteria and seven fungi [PMID 11986764]. Of these gibberellins only a few have biological activity. Many of the GAs identified early in the history of the discovery of these hormones are the ones which possess the highest biological activity. These include GA1, GA3, GA4, GA5, GA6 and GA7. GA1 is the most active GA for stem elongation in Zea mays and Pisum sativum, while GA4 is the most active GA in Cucurbitaceae and in Arabidopsis thaliana. GA3 (gibberellic acid), on the other hand, has been identified in more than 40 plants and is the major GA in the fungus Gibberella fujikuroi. GA3 is used commercially to promote seed germination, stem elongation and fruit growth. In Lolium, GA5 and GA6 have been shown to enhance flowering, whilst GA1 and GA4 enhanced stem elongation [PMID 12475622]. Gibberellins are diterpenes which, in higher plants, are synthesized in the plastids from glyceraldehyde-3-phosphate and pyruvate via the isopentenyl diphosphate (IPP). They all have either 19 or 20 carbon units grouped into either four or five ring systems (see C20 skeleton and C19 skeleton, respectively). The fifth ring is a lactone ring. GAs containing a tetracyclic ent-gibberellane structure (C20 skeleton) are called C20-GAs, whereas GAs containing a pentacyclic 20-nor-ent-gibberellane structure (C19 skeleton) are called C19-GAs. C20-GAs do not usually have biological activity but can be metabolized to active C19-GAs (note that not all C19-GAs are bioactive). Gibberellins are believed to be synthesized in young tissues of the shoot and also the developing seed. It is uncertain whether young root tissues also produce gibberellins. There is also some evidence that leaves may be the source of some biosynthesis.Active gibberellins show many physiological effects, each depending on the type of gibberellin present as well as the species of plant. Some of the physiological processes stimulated by gibberellins are: i) stimulation of stem elongation by stimulating cell division and elongation, ii) stimulation of bolting/flowering in response to long days, iii) interruption of seed dormancy in plants requiring stratification or light to induce germination, iv) stimulation of enzyme production (α-amylases) in germinating cereal grains for mobilization of seed reserves, v) induction of maleness in dioecious flowers (sex expression), vi) parthenocarpic (seedless) fruit development, and vii) delay of senescence in leaves and citrus fruits. Certain commercial chemicals which are used to stunt growth do so in part because they block the synthesis of gibberellins. Some of these chemicals are phosphon D, amo-1618, cycocel, ancymidol and paclobutrazol (more inhibitors of GA biosynthesis can be found in ). During active growth, the plant will maintain gibberellin homeostasis by metabolizing most gibberellins by rapid hydroxylation to inactive conjugates. Active gibberellin A3 is degraded much slower which helps to explain the symptoms observed in the disease bakanae caused by the rice pathogen Gibberella fujikuroi. This pathogen produces large amounts of GA3 which it secretes. Inactive conjugates might be stored or translocated via the phloem and xylem before their release (activation) at the proper time and in the proper tissue. This Pathway: GA12, the first true gibberellin is synthesized in plastids (see GA12 biosynthesis). It is then further oxidized in the cytosol to a wide range of gibberellins. Depending on the sequence of hydroxylation at the 3β- and 13-positions, parallel pathways branch from GA12 to the C19-GAs, the number and prevalence of these branch pathways varying from species to species. The presence of the early 13-hydroxylation branch pathway, a pathway originating from GA12 via GA53 and leading to the hydroxylated C19 GA1 has been demonstrated in many species including maize, rice, pea and Arabidopsis thaliana [PMID 10557253, 11117879, 9154988, 7630935]. Enzymes: The reactions of this pathway are catalyzed by 2-oxoglutarate-dependent dioxygenases. The first step of this pathway is performed by a gibberellin 13-hydroxylase which to date has not been identified in any of the plant species studied. This elusive enzyme allows for the conversion of GA12 to GA53. The following enzyme of this pathway, gibberellin 20-oxidase, catalyzes the removal of C-20, thereby forming the C19-skeleton in GA20. This enzyme performs the sequential oxidation of C-20 to the alcohol and aldehyde, followed by the removal of the C atom through formation of the 4, 10-lactone ring. The alcohol intermediate (GA44) must be in its open lactone form (free alcohol) to be catalyzed by the enzyme. It is however extracted from plants in its closed δ-lactone form (GIBBERELLIN-44) which is no longer oxidized by GA20-oxidases. Although it is not certain whether this form occurs naturally in planta or is an artifact of the extraction procedure, it is interesting to note that spinach cell-free extracts contain an enzyme able to catalyze the conversion of the δ-lactone form to its free alcohol form. Additional oxidation reactions leading to the formation of growth-active GAs such as GA1 are performed by gibberellin 3-oxidases which, depending on the species, are varyingly regiospecific.
